C.cajan_22430 targets
Cajanus cajan, PlantRegMap

Method: promoter scan with the factor's binding motif, no further support

Genes with the motif in their promoter (536):
C.cajan_32344, C.cajan_27009, C.cajan_26910, C.cajan_16025, C.cajan_05934, C.cajan_22067, C.cajan_31973, C.cajan_16494, C.cajan_11109, C.cajan_15411, C.cajan_22829, C.cajan_12281, C.cajan_12707, C.cajan_40323, C.cajan_05590, C.cajan_44666, C.cajan_24691, C.cajan_46250, C.cajan_34482, C.cajan_45771, C.cajan_30520, C.cajan_29757, C.cajan_42834, C.cajan_42211, C.cajan_26699,
C.cajan_05090, C.cajan_03514, C.cajan_36172, C.cajan_10441, C.cajan_45270, C.cajan_02640, C.cajan_04174, C.cajan_11809, C.cajan_33234, C.cajan_11990, C.cajan_32947, C.cajan_01092, C.cajan_04943, C.cajan_17687, C.cajan_23299, C.cajan_37513, C.cajan_35752, C.cajan_25967, C.cajan_31870, C.cajan_43781, C.cajan_32457, C.cajan_31255, C.cajan_12323, C.cajan_19726, C.cajan_01775,
C.cajan_33559, C.cajan_02339, C.cajan_29800, C.cajan_36297, C.cajan_12260, C.cajan_42117, C.cajan_47632, C.cajan_28327, C.cajan_09776, C.cajan_47429, C.cajan_13739, C.cajan_17593, C.cajan_33778, C.cajan_17609, C.cajan_46765, C.cajan_19164, C.cajan_29973, C.cajan_42959, C.cajan_13335, C.cajan_08918, C.cajan_29611, C.cajan_30835, C.cajan_14949, C.cajan_00083, C.cajan_33851,
C.cajan_23370, C.cajan_34668, C.cajan_29136, C.cajan_23096, C.cajan_06155, C.cajan_08023, C.cajan_15243, C.cajan_18933, C.cajan_11872, C.cajan_11638, C.cajan_09992, C.cajan_18269, C.cajan_04076, C.cajan_41094, C.cajan_38155, C.cajan_29412, C.cajan_12012, C.cajan_21570, C.cajan_41363, C.cajan_03515, C.cajan_44454, C.cajan_16335, C.cajan_02824, C.cajan_18049, C.cajan_29030,
C.cajan_01790, C.cajan_26324, C.cajan_06787, C.cajan_21699, C.cajan_28194, C.cajan_17771, C.cajan_32342, C.cajan_13863, C.cajan_44089, C.cajan_05838, C.cajan_30260, C.cajan_21015, C.cajan_24379, C.cajan_20418, C.cajan_00984, C.cajan_41098, C.cajan_06778, C.cajan_05792, C.cajan_08677, C.cajan_39834, C.cajan_03243, C.cajan_25269, C.cajan_09314, C.cajan_36430, C.cajan_19852,
C.cajan_39602, C.cajan_43306, C.cajan_00446, C.cajan_44731, C.cajan_30317, C.cajan_06839, C.cajan_34304, C.cajan_09281, C.cajan_14926, C.cajan_32940, C.cajan_39112, C.cajan_04952, C.cajan_28637, C.cajan_23795, C.cajan_12632, C.cajan_13330, C.cajan_43336, C.cajan_38191, C.cajan_47523, C.cajan_00887, C.cajan_41058, C.cajan_16517, C.cajan_23652, C.cajan_26285, C.cajan_05412,
C.cajan_30373, C.cajan_21463, C.cajan_16449, C.cajan_16636, C.cajan_37357, C.cajan_12268, C.cajan_12283, C.cajan_23588, C.cajan_16568, C.cajan_29450, C.cajan_28212, C.cajan_16566, C.cajan_44333, C.cajan_34939, C.cajan_34998, C.cajan_10614, C.cajan_44231, C.cajan_38289, C.cajan_19348, C.cajan_05510, C.cajan_36517, C.cajan_46467, C.cajan_25627, C.cajan_33482, C.cajan_43239,
C.cajan_12401, C.cajan_12276, C.cajan_10269, C.cajan_05904, C.cajan_23160, C.cajan_06938, C.cajan_35206, C.cajan_17294, C.cajan_23612, C.cajan_28336, C.cajan_22511, C.cajan_39827, C.cajan_00277, C.cajan_02012, C.cajan_18737, C.cajan_36660, C.cajan_06656, C.cajan_44233, C.cajan_13619, C.cajan_25865, C.cajan_48179, C.cajan_05354, C.cajan_28517, C.cajan_17227, C.cajan_32967,
C.cajan_40159, C.cajan_21868, C.cajan_07187, C.cajan_26250, C.cajan_43445, C.cajan_24521, C.cajan_00035, C.cajan_28964, C.cajan_42784, C.cajan_00313, C.cajan_24779, C.cajan_03883, C.cajan_41237, C.cajan_14996, C.cajan_02398, C.cajan_31313, C.cajan_44644, C.cajan_05749, C.cajan_42122, C.cajan_28942, C.cajan_36373, C.cajan_16861, C.cajan_33609, C.cajan_19090, C.cajan_24266,
C.cajan_16788, C.cajan_17826, C.cajan_08124, C.cajan_30823, C.cajan_45268, C.cajan_17811, C.cajan_31944, C.cajan_33767, C.cajan_00084, C.cajan_04456, C.cajan_46477, C.cajan_43392, C.cajan_28221, C.cajan_47225, C.cajan_41241, C.cajan_14174, C.cajan_35589, C.cajan_07149, C.cajan_43449, C.cajan_04252, C.cajan_07045, C.cajan_39855, C.cajan_43014, C.cajan_28440, C.cajan_19318,
C.cajan_16206, C.cajan_31706, C.cajan_06781, C.cajan_30215, C.cajan_16705, C.cajan_04054, C.cajan_04961, C.cajan_42979, C.cajan_45503, C.cajan_45145, C.cajan_14961, C.cajan_48395, C.cajan_29648, C.cajan_46247, C.cajan_29832, C.cajan_28261, C.cajan_21839, C.cajan_39105, C.cajan_37684, C.cajan_27221, C.cajan_24225, C.cajan_32622, C.cajan_34309, C.cajan_42449, C.cajan_27784,
C.cajan_46507, C.cajan_17167, C.cajan_31239, C.cajan_14218, C.cajan_09908, C.cajan_43810, C.cajan_02178, C.cajan_09137, C.cajan_34645, C.cajan_02508, C.cajan_24039, C.cajan_07405, C.cajan_10037, C.cajan_35926, C.cajan_14904, C.cajan_23322, C.cajan_25064, C.cajan_33601, C.cajan_11264, C.cajan_20966, C.cajan_34869, C.cajan_18652, C.cajan_39787, C.cajan_47865, C.cajan_04493,
C.cajan_28751, C.cajan_27870, C.cajan_37207, C.cajan_22314, C.cajan_23563, C.cajan_23960, C.cajan_00359, C.cajan_05449, C.cajan_18740, C.cajan_44346, C.cajan_38451, C.cajan_27396, C.cajan_28627, C.cajan_14903, C.cajan_43384, C.cajan_00137, C.cajan_23165, C.cajan_42803, C.cajan_35235, C.cajan_24908, C.cajan_34514, C.cajan_46518, C.cajan_07872, C.cajan_02513, C.cajan_43237,
C.cajan_39338, C.cajan_16966, C.cajan_05576, C.cajan_23704, C.cajan_15699, C.cajan_28397, C.cajan_43107, C.cajan_39374, C.cajan_04938, C.cajan_01895, C.cajan_36320, C.cajan_03393, C.cajan_16775, C.cajan_16868, C.cajan_14602, C.cajan_19161, C.cajan_47484, C.cajan_28884, C.cajan_09189, C.cajan_29549, C.cajan_05885, C.cajan_08944, C.cajan_03145, C.cajan_10718, C.cajan_00007,
C.cajan_13571, C.cajan_44470, C.cajan_09834, C.cajan_22035, C.cajan_40378, C.cajan_36640, C.cajan_21584, C.cajan_22481, C.cajan_36377, C.cajan_34854, C.cajan_32408, C.cajan_12603, C.cajan_41710, C.cajan_34993, C.cajan_46387, C.cajan_30451, C.cajan_32266, C.cajan_45435, C.cajan_38197, C.cajan_45639, C.cajan_03043, C.cajan_26927, C.cajan_13457, C.cajan_03536, C.cajan_44836,
C.cajan_34515, C.cajan_39571, C.cajan_30060, C.cajan_03492, C.cajan_29286, C.cajan_47388, C.cajan_36178, C.cajan_04652, C.cajan_32811, C.cajan_00131, C.cajan_20408, C.cajan_32733, C.cajan_05889, C.cajan_39331, C.cajan_23640, C.cajan_15885, C.cajan_46961, C.cajan_43381, C.cajan_20206, C.cajan_36898, C.cajan_40081, C.cajan_18595, C.cajan_12123, C.cajan_05127, C.cajan_16688,
C.cajan_05970, C.cajan_00916, C.cajan_32027, C.cajan_11679, C.cajan_19834, C.cajan_10756, C.cajan_44460, C.cajan_19889, C.cajan_46611, C.cajan_28133, C.cajan_44282, C.cajan_23514, C.cajan_39257, C.cajan_06771, C.cajan_08670, C.cajan_11856, C.cajan_23066, C.cajan_10241, C.cajan_29829, C.cajan_46752, C.cajan_21448, C.cajan_04238, C.cajan_32890, C.cajan_24369, C.cajan_45318,
C.cajan_22948, C.cajan_18791, C.cajan_24577, C.cajan_33674, C.cajan_00603, C.cajan_34682, C.cajan_42064, C.cajan_21413, C.cajan_04568, C.cajan_28204, C.cajan_47713, C.cajan_39179, C.cajan_07666, C.cajan_43349, C.cajan_08590, C.cajan_07725, C.cajan_46022, C.cajan_41036, C.cajan_11652, C.cajan_18812, C.cajan_42743, C.cajan_22232, C.cajan_38118, C.cajan_00390, C.cajan_24945,
C.cajan_34506, C.cajan_15387, C.cajan_00556, C.cajan_00963, C.cajan_05253, C.cajan_34018, C.cajan_19196, C.cajan_42783, C.cajan_22054, C.cajan_31672, C.cajan_25543, C.cajan_27551, C.cajan_12582, C.cajan_34161, C.cajan_41120, C.cajan_15351, C.cajan_03142, C.cajan_27635, C.cajan_26212, C.cajan_04534, C.cajan_37777, C.cajan_41368, C.cajan_02031, C.cajan_20360, C.cajan_41523,
C.cajan_03051, C.cajan_27025, C.cajan_19193, C.cajan_23288, C.cajan_25630, C.cajan_33490, C.cajan_25900, C.cajan_24978, C.cajan_30011, C.cajan_17939, C.cajan_29629, C.cajan_20739, C.cajan_15396, C.cajan_05569, C.cajan_16681, C.cajan_19227, C.cajan_31190, C.cajan_08344, C.cajan_40253, C.cajan_40953, C.cajan_24796, C.cajan_13572, C.cajan_07377, C.cajan_36029, C.cajan_37102,
C.cajan_36033, C.cajan_15369, C.cajan_26552, C.cajan_04169, C.cajan_42840, C.cajan_40871, C.cajan_31591, C.cajan_34612, C.cajan_34043, C.cajan_35237, C.cajan_42692, C.cajan_47878, C.cajan_36442, C.cajan_33192, C.cajan_43559, C.cajan_30286, C.cajan_14951, C.cajan_10131, C.cajan_27802, C.cajan_28390, C.cajan_03890, C.cajan_37506, C.cajan_24235, C.cajan_35937, C.cajan_18786,
C.cajan_16002, C.cajan_12378, C.cajan_13653, C.cajan_07830, C.cajan_03932, C.cajan_47591, C.cajan_48218, C.cajan_26618, C.cajan_25167, C.cajan_31278, C.cajan_22442
